Glyoxylate and dicarboxylate metabolism - Spiroplasma alleghenense
KEGG pathway salx00630
Organism: Spiroplasma alleghenense (Prokaryotes > Bacteria > Mycoplasmatota > Spiroplasma)
The steps and any description are KEGG's general ones. This genome's genes are matched to them by orthology.
Class: Metabolism > Carbohydrate metabolism

Reactions:
Glycine => L-Serine. 5,10-Methylenetetrahydrofolate + Glycine + H2O <=> Tetrahydrofolate + L-Serine (R00945, EC 2.1.2.1). Catalysed by glycine hydroxymethyltransferase: glyA (SALLE_v1c00520).
Glycine => Ammonia. Glycine + Tetrahydrofolate + NAD+ <=> 5,10-Methylenetetrahydrofolate + Ammonia + CO2 + NADH + H+ (R01221, EC 1.4.1.27). Catalysed by dihydrolipoyl dehydrogenase: pdhD (SALLE_v1c07560).
